Pathway: Citrate cycle (TCA cycle) - Brevundimonas intermedia
KEGG pathway bir00020
Organism: Brevundimonas intermedia (Prokaryotes > Bacteria > Alphaproteobacteria > Brevundimonas)
Derived from the reference map by orthology, which does not show that the pathway is active here.
Only part of this genome's gene assignments is listed here.
Class: Metabolism > Carbohydrate metabolism

Citrate cycle, second carbon oxidation, 2-oxoglutarate => oxaloacetate (module M00011, complete in this genome):
(1) 2-Oxoglutarate + Enzyme N6-(lipoyl)lysine => [Dihydrolipoyllysine-residue succinyltransferase] S-succinyldihydrolipoyllysine. Reaction R00621 then R03316 or R01700.
(2) [Dihydrolipoyllysine-residue succinyltransferase] S-succinyldihydrolipoyllysine <=> Succinyl-CoA + Enzyme N6-(dihydrolipoyl)lysine. Succinyl-CoA + Enzyme N6-(dihydrolipoyl)lysine <=> CoA + [Dihydrolipoyllysine-residue succinyltransferase] S-succinyldihydrolipoyllysine (R02570, EC 2.3.1.61). Catalysed by 2-oxoglutarate dehydrogenase E2 component (dihydrolipoamide succinyltransferase): odhB (ACETKC_01670).
(3) Enzyme N6-(dihydrolipoyl)lysine <=> Enzyme N6-(lipoyl)lysine. Enzyme N6-(dihydrolipoyl)lysine + NAD+ <=> Enzyme N6-(lipoyl)lysine + NADH + H+ (R07618, EC 1.8.1.4). Catalysed by dihydrolipoyl dehydrogenase: lpdA (ACETKC_09435), lpdA (ACETKC_17005), lpdA (ACETKC_17375).
(4) Succinyl-CoA <=> Succinate. ATP + Succinate + CoA <=> ADP + Orthophosphate + Succinyl-CoA (R00405, EC 6.2.1.5). Catalysed by succinyl-CoA synthetase alpha subunit: sucD (ACETKC_01660); succinyl-CoA synthetase beta subunit: sucC (ACETKC_01635).
(5) Succinate <=> Fumarate. Quinone + Succinate <=> Hydroquinone + Fumarate (R02164, EC 1.3.5.1). Catalysed by succinate dehydrogenase flavoprotein subunit: sdhA (ACETKC_00235); succinate dehydrogenase iron-sulfur subunit: ACETKC_00240; succinate dehydrogenase cytochrome b subunit: sdhC (ACETKC_00225); succinate dehydrogenase membrane anchor subunit: sdhD (ACETKC_00230).
(6) Fumarate <=> (S)-Malate. (S)-Malate <=> Fumarate + H2O (R01082, EC 4.2.1.2). Catalysed by fumarate hydratase, class II: fumC (ACETKC_09355).
(7) (S)-Malate => Oxaloacetate. Reaction R00342 or R00361.

Citrate cycle, first carbon oxidation, oxaloacetate => 2-oxoglutarate (module M00010, complete in this genome):
(1) Oxaloacetate + Acetyl-CoA <=> Citrate. Reaction R00351.
(2) Citrate <=> Isocitrate. Citrate <=> cis-Aconitate + H2O (R01325, EC 4.2.1.3). Catalysed by aconitate hydratase A / 2-methylisocitrate dehydratase: acnA (ACETKC_15885). Then: Isocitrate <=> cis-Aconitate + H2O (R01900, EC 4.2.1.3). Catalysed by aconitate hydratase A / 2-methylisocitrate dehydratase: acnA. Alternatively: Citrate <=> Isocitrate (R01324, EC 4.2.1.3). Catalysed by aconitate hydratase A / 2-methylisocitrate dehydratase: acnA.
(3) Isocitrate => 2-Oxoglutarate. Isocitrate + NADP+ <=> Oxalosuccinate + NADPH + H+ (R01899, EC 1.1.1.42). Catalysed by isocitrate dehydrogenase: ACETKC_00200. Then: Oxalosuccinate <=> 2-Oxoglutarate + CO2 (R00268, EC 1.1.1.42). Catalysed by isocitrate dehydrogenase: ACETKC_00200. Alternatively: Isocitrate + NADP+ <=> 2-Oxoglutarate + CO2 + NADPH + H+ (R00267, EC 1.1.1.42). Catalysed by isocitrate dehydrogenase: ACETKC_00200.

Further reactions:
Pyruvate + Thiamin diphosphate => 2-(alpha-Hydroxyethyl)thiamine diphosphate. Pyruvate + Thiamin diphosphate <=> 2-(alpha-Hydroxyethyl)thiamine diphosphate + CO2 (R00014, EC 1.2.4.1). Catalysed by pyruvate dehydrogenase E1 component subunit alpha: pdhA (ACETKC_09460).
2-(alpha-Hydroxyethyl)thiamine diphosphate + Enzyme N6-(lipoyl)lysine <=> [Dihydrolipoyllysine-residue acetyltransferase] S-acetyldihydrolipoyllysine + Thiamin diphosphate (R03270, EC 1.2.4.1). Catalysed by pyruvate dehydrogenase E1 component subunit alpha: pdhA.

Modules complete in this genome:
Citrate cycle, first carbon oxidation, oxaloacetate => 2-oxoglutarate (M00010)
Citrate cycle, second carbon oxidation, 2-oxoglutarate => oxaloacetate (M00011)
